Ligand: EPHA3
Organism: Callithrix jacchus

Receptors in cell-cell communication lists:
EFNA1: listed by ConnectomeDB2025; inferred from the human pair; PMID 22568954
EFNA2: listed by ConnectomeDB2025; inferred from the human pair; PMID 10958785, 22568954
EFNA3: listed by ConnectomeDB2025; inferred from the human pair; PMID 22568954
EFNA4: listed by ConnectomeDB2025; inferred from the human pair; PMID 22568954
EFNA5: listed by ConnectomeDB2025; inferred from the human pair; PMID 22568954, 25993310